E_coli_KTE31_388739.3_draft (MGXlab/DNNGIOR): Pentose phosphate pathway
Organism: Roseobacter sp. SK209-2-6
16 reactions and 14 genes.
The model file names no subsystems; reactions are grouped by the subsystem or pathway that their identifiers have in BiGG, VMH, KEGG or MetaCyc, so a group may be only a fragment of its pathway.

1. ATP:D-ribose 5-phosphotransferase (rxn00772_c0), EC 2.7.1.15
   ATP + D-Ribose -> ADP + H+ + ribose-5-phosphate  (cytosol)
   Genes: fig|388739.3.peg.1624

2. D-ribose-5-phosphate aldose-ketose-isomerase (rxn00777_c0), EC 5.3.1.6
   ribose-5-phosphate <-> D-Ribulose5-phosphate  (cytosol)
   Genes: fig|388739.3.peg.1352 or fig|388739.3.peg.3109

3. D-Ribulose-5-phosphate 3-epimerase (rxn01116_c0), EC 5.1.3.1
   D-Ribulose5-phosphate <-> D-Xylulose5-phosphate  (cytosol)
   Genes: fig|388739.3.peg.2881

4. Sedoheptulose-7-phosphate:D-glyceraldehyde-3-phosphate glycolaldehyde transferase (rxn01200_c0), EC 2.2.1.1
   Glyceraldehyde3-phosphate + Sedoheptulose7-phosphate <-> ribose-5-phosphate + D-Xylulose5-phosphate  (cytosol)
   Genes: fig|388739.3.peg.1085

5. ATP:D-ribose-5-phosphate diphosphotransferase (rxn00770_c0), EC 2.7.6.1
   ATP + ribose-5-phosphate <-> AMP + H+ + PRPP  (cytosol)
   Genes: fig|388739.3.peg.2966

6. D-Ribose 1,5-phosphomutase (rxn00778_c0), EC 5.4.2.2, 5.4.2.7
   Ribose 1-phosphate <-> ribose-5-phosphate  (cytosol)
   Genes: fig|388739.3.peg.3808

7. ATP:(R)-glycerate 2-phosphotransferase (rxn08647_c0), EC 2.7.1.-, 2.7.1.165, 2.7.1.31
   ATP + Glycerate -> ADP + H+ + 2-Phospho-D-glycerate  (cytosol)
   Genes: fig|388739.3.peg.1260

8. ATP:ribose-1,5-bisphosphate phosphotransferase (rxn04651_c0), EC 2.7.4.23
   Ribose 1,5-bisphosphate + ATP -> ADP + H+ + PRPP  (cytosol)
   Genes: fig|388739.3.peg.85

9. 6-Phospho-D-glucono-1,5-lactone lactonohydrolase (rxn01476_c0), EC 3.1.1.31
   6-phospho-D-glucono-1-5-lactone + H2O -> H+ + 6-Phospho-D-gluconate  (cytosol)
   Genes: fig|388739.3.peg.897

10. 6-Phospho-D-gluconate hydro-lyase(2-dehydro-3-deoxy-6-phospho-D-gluconate-forming) (rxn01477_c0), EC 4.2.1.12
   6-Phospho-D-gluconate -> H2O + 2-Keto-3-deoxy-6-phosphogluconate  (cytosol)
   Genes: fig|388739.3.peg.47

11. 2-dehydro-3-deoxy-D-gluconate-6-phosphate D-glyceraldehyde-3-phosphate-lyase (rxn03884_c0), EC 4.1.2.-, 4.1.2.14
   2-Keto-3-deoxy-6-phosphogluconate <-> Pyruvate + Glyceraldehyde3-phosphate  (cytosol)
   Genes: fig|388739.3.peg.46

12. sedoheptulose-7-phosphate:D-glyceraldehyde-3-phosphate glyceronetransferase (rxn01333_c0), EC 2.2.1.2
   Sedoheptulose7-phosphate + Glyceraldehyde3-phosphate <-> D-fructose-6-phosphate + D-Erythrose4-phosphate  (cytosol)
   Genes: fig|388739.3.peg.381

13. 2-deoxy-D-ribose-5-phosphate acetaldehyde-lyase (D-glyceraldehyde-3-phosphate-forming) (rxn00784_c0), EC 4.1.2.4
   deoxyribose-5-phosphate <-> Acetaldehyde + Glyceraldehyde3-phosphate  (cytosol)
   Genes: fig|388739.3.peg.1474

14. 6-Phospho-D-gluconate hydro-lyase(2-dehydro-3-deoxy-6-phospho-D-gluconate-forming) (rxn15296_c0), EC 4.2.1.12
   6-Phospho-D-gluconate -> H2O + 2-Dehydro-3-deoxy-D-galactonate 6-phosphate  (cytosol)
   Genes: fig|388739.3.peg.47

15. 2-Deoxy-D-ribose 1-phosphate 1,5-phosphomutase (rxn01986_c0), EC 5.4.2.7
   deoxyribose-1-phosphate <-> deoxyribose-5-phosphate  (cytosol)
   Genes: fig|388739.3.peg.3808

16. Deoxyribokinase (rxn01987_c0), EC 2.7.1.15
   ADP + H+ + deoxyribose-5-phosphate <-> Thyminose + ATP  (cytosol)
   Genes: fig|388739.3.peg.1624

Genes: fig|388739.3.peg.46, fig|388739.3.peg.1352, fig|388739.3.peg.3109, fig|388739.3.peg.1624, fig|388739.3.peg.47, fig|388739.3.peg.2881, fig|388739.3.peg.1260, fig|388739.3.peg.85, fig|388739.3.peg.897, fig|388739.3.peg.381, fig|388739.3.peg.3808, fig|388739.3.peg.1474, fig|388739.3.peg.2966, fig|388739.3.peg.1085